Lipoic acid metabolism - Luteolibacter luteus
KEGG pathway luo00785
Organism: Luteolibacter luteus (Prokaryotes > Bacteria > Verrucomicrobiota > Luteolibacter)
The steps and any description are KEGG's general ones. This genome's genes are matched to them by orthology.
Class: Metabolism > Metabolism of cofactors and vitamins

Pyruvate oxidation, pyruvate => acetyl-CoA (module M00307, complete in this genome)
1. Pyruvate + Thiamin diphosphate => 2-(alpha-Hydroxyethyl)thiamine diphosphate. Pyruvate + Thiamin diphosphate <=> 2-(alpha-Hydroxyethyl)thiamine diphosphate + CO2 (R00014, EC 1.2.4.1). Catalysed by pyruvate dehydrogenase E1 component subunit alpha: pdhA (HHL09_12700); pyruvate dehydrogenase E1 component subunit beta: HHL09_12695.
2. 2-(alpha-Hydroxyethyl)thiamine diphosphate + Enzyme N6-(lipoyl)lysine <=> [Dihydrolipoyllysine-residue acetyltransferase] S-acetyldihydrolipoyllysine + Thiamin diphosphate (R03270, EC 1.2.4.1). Catalysed by pyruvate dehydrogenase E1 component subunit alpha: pdhA; pyruvate dehydrogenase E1 component subunit beta: HHL09_12695.
3. [Dihydrolipoyllysine-residue acetyltransferase] S-acetyldihydrolipoyllysine => Acetyl-CoA + Enzyme N6-(dihydrolipoyl)lysine. Acetyl-CoA + Enzyme N6-(dihydrolipoyl)lysine <=> CoA + [Dihydrolipoyllysine-residue acetyltransferase] S-acetyldihydrolipoyllysine (R02569, EC 2.3.1.12). Catalysed by pyruvate dehydrogenase E2 component (dihydrolipoyllysine-residue acetyltransferase): HHL09_12680.
  Alternative to steps 1-3: Pyruvate => Acetyl-CoA. Pyruvate + CoA + NAD+ <=> Acetyl-CoA + CO2 + NADH + H+ (R00209, EC 1.2.1.104). Catalysed by pyruvate dehydrogenase E1 component subunit alpha: pdhA; pyruvate dehydrogenase E1 component subunit beta: HHL09_12695; dihydrolipoyl dehydrogenase: lpdA (HHL09_12925); pyruvate dehydrogenase E2 component (dihydrolipoyllysine-residue acetyltransferase): HHL09_12680.
4. Enzyme N6-(dihydrolipoyl)lysine <=> Enzyme N6-(lipoyl)lysine. Enzyme N6-(dihydrolipoyl)lysine + NAD+ <=> Enzyme N6-(lipoyl)lysine + NADH + H+ (R07618, EC 1.8.1.4). Catalysed by dihydrolipoyl dehydrogenase: lpdA.

Lipoic acid biosynthesis, plants and bacteria, octanoyl-ACP => dihydrolipoyl-E2/H (module M00881, complete in this genome)
1. Octanoyl-[acp] => [Lipoyl-carrier protein E2]-N6-octanoyl-L-lysine. Octanoyl-[acp] + Lipoyl-carrier protein E2 <=> [Lipoyl-carrier protein E2]-N6-octanoyl-L-lysine + Acyl-carrier protein (R12427, EC 2.3.1.181). Catalysed by lipoyl(octanoyl) transferase: lipB (HHL09_25635).
2. [Lipoyl-carrier protein E2]-N6-octanoyl-L-lysine => Enzyme N6-(dihydrolipoyl)lysine. [Lipoyl-carrier protein E2]-N6-octanoyl-L-lysine + [Fe-S] cluster scaffold protein carrying a [4Fe-4S]2+ cluster + 2 S-Adenosyl-L-methionine + 2 Reduced [2Fe-2S] ferredoxin + 8 H+ <=> Enzyme N6-(dihydrolipoyl)lysine + [Fe-S] cluster scaffold protein + 2 Hydrogen sulfide + 4 Fe2+ + 2 L-Methionine + 2 5'-Deoxyadenosine + 2 Oxidized [2Fe-2S] ferredoxin (R12423, EC 2.8.1.8). Catalysed by lipoyl synthase: lipA (HHL09_16895).
3. From the substrate of step 1: Octanoyl-[acp] => [Glycine cleavage system H]-N6-octanoyl-L-lysine. Octanoyl-[acp] + Glycine cleavage system H <=> [Glycine cleavage system H]-N6-octanoyl-L-lysine + Acyl-carrier protein (R12428, EC 2.3.1.181). Catalysed by lipoyl(octanoyl) transferase: lipB; lipoyl(octanoyl) transferase: HHL09_17495.
4. [Glycine cleavage system H]-N6-octanoyl-L-lysine => Dihydrolipoylprotein. [Glycine cleavage system H]-N6-octanoyl-L-lysine + [Fe-S] cluster scaffold protein carrying a [4Fe-4S]2+ cluster + 2 S-Adenosyl-L-methionine + 2 Reduced [2Fe-2S] ferredoxin + 8 H+ <=> Dihydrolipoylprotein + [Fe-S] cluster scaffold protein + 2 Hydrogen sulfide + 4 Fe2+ + 2 L-Methionine + 2 5'-Deoxyadenosine + 2 Oxidized [2Fe-2S] ferredoxin (R12424, EC 2.8.1.8). Catalysed by lipoyl synthase: lipA.

Glycine cleavage system (module M00621, complete in this genome)
1. Glycine + Lipoylprotein <=> [Protein]-S8-aminomethyldihydrolipoyllysine + CO2 (R03425, EC 1.4.4.2). Catalysed by glycine cleavage system P protein (glycine dehydrogenase): gcvP (HHL09_23290).
2. [Protein]-S8-aminomethyldihydrolipoyllysine + Tetrahydrofolate <=> Dihydrolipoylprotein + 5,10-Methylenetetrahydrofolate + Ammonia (R04125, EC 2.1.2.10). Catalysed by glycine cleavage system T protein (aminomethyltransferase): gcvT (HHL09_21750).
3. Dihydrolipoylprotein <=> Lipoylprotein. Dihydrolipoylprotein + NAD+ <=> Lipoylprotein + NADH + H+ (R03815, EC 1.8.1.4). Catalysed by dihydrolipoyl dehydrogenase: lpdA.
4. From the substrate of step 2: Glycine + Tetrahydrofolate => Ammonia + 5,10-Methylenetetrahydrofolate. Glycine + Tetrahydrofolate + NAD+ <=> 5,10-Methylenetetrahydrofolate + Ammonia + CO2 + NADH + H+ (R01221, EC 1.4.1.27). Catalysed by glycine cleavage system P protein (glycine dehydrogenase): gcvP; dihydrolipoyl dehydrogenase: lpdA; glycine cleavage system T protein (aminomethyltransferase): gcvT; glycine cleavage system H protein: gcvH (HHL09_21755).

Further reactions
  2-Oxoglutarate + Thiamin diphosphate => 3-Carboxy-1-hydroxypropyl-ThPP. 2-Oxoglutarate + Thiamin diphosphate <=> 3-Carboxy-1-hydroxypropyl-ThPP + CO2 (R00621, EC 1.2.4.2). Catalysed by 2-oxoglutarate dehydrogenase E1 component: HHL09_22770.
  3-Carboxy-1-hydroxypropyl-ThPP + Enzyme N6-(lipoyl)lysine <=> [Dihydrolipoyllysine-residue succinyltransferase] S-succinyldihydrolipoyllysine + Thiamin diphosphate (R03316, EC 1.2.4.2). Catalysed by 2-oxoglutarate dehydrogenase E1 component: HHL09_22770.
  [Dihydrolipoyllysine-residue succinyltransferase] S-glutaryldihydrolipoyllysine => Enzyme N6-(dihydrolipoyl)lysine + Glutaryl-CoA. Glutaryl-CoA + Enzyme N6-(dihydrolipoyl)lysine <=> CoA + [Dihydrolipoyllysine-residue succinyltransferase] S-glutaryldihydrolipoyllysine (R02571, EC 2.3.1.61). Catalysed by 2-oxoglutarate dehydrogenase E2 component (dihydrolipoamide succinyltransferase): sucB (HHL09_22775).
  [Dihydrolipoyllysine-residue succinyltransferase] S-succinyldihydrolipoyllysine => Succinyl-CoA + Enzyme N6-(dihydrolipoyl)lysine. Succinyl-CoA + Enzyme N6-(dihydrolipoyl)lysine <=> CoA + [Dihydrolipoyllysine-residue succinyltransferase] S-succinyldihydrolipoyllysine (R02570, EC 2.3.1.61). Catalysed by 2-oxoglutarate dehydrogenase E2 component (dihydrolipoamide succinyltransferase): sucB.

Modules complete in this genome
  Glycine cleavage system (M00621)
  Pyruvate oxidation, pyruvate => acetyl-CoA (M00307)
  Lipoic acid biosynthesis, plants and bacteria, octanoyl-ACP => dihydrolipoyl-E2/H (M00881)
